# Propanoate metabolism - Liberibacter crescens
KEGG pathway lcc00640
Organism: Liberibacter crescens (Prokaryotes > Bacteria > Alphaproteobacteria > Liberibacter)
Projected from a reference pathway through KEGG orthologs, so not all of it need apply to this organism.
Class: Metabolism > Carbohydrate metabolism

Reactions:
  (Z)-But-2-ene-1,2,3-tricarboxylate <=> (2S,3R)-3-Hydroxybutane-1,2,3-tricarboxylate. (2S,3R)-3-Hydroxybutane-1,2,3-tricarboxylate <=> (Z)-But-2-ene-1,2,3-tricarboxylate + H2O (R04425, EC 4.2.1.99). Catalysed by aconitate hydratase A / 2-methylisocitrate dehydratase: B488_01200.
  Enzyme N6-(dihydrolipoyl)lysine => Enzyme N6-(lipoyl)lysine. Enzyme N6-(dihydrolipoyl)lysine + NAD+ <=> Enzyme N6-(lipoyl)lysine + NADH + H+ (R07618, EC 1.8.1.4). Catalysed by dihydrolipoyl dehydrogenase: B488_07400, B488_11040.
  Acetyl-CoA => Malonyl-CoA. ATP + Acetyl-CoA + HCO3- <=> ADP + Orthophosphate + Malonyl-CoA (R00742, EC 6.4.1.2). Catalysed by acetyl-CoA carboxylase, biotin carboxylase subunit: B488_09110; acetyl-CoA carboxylase carboxyl transferase subunit alpha: B488_11350; acetyl-CoA carboxylase carboxyl transferase subunit beta: B488_13670; acetyl-CoA carboxylase biotin carboxyl carrier protein: B488_09100.
  Succinate <=> Succinyl-CoA. ATP + Succinate + CoA <=> ADP + Orthophosphate + Succinyl-CoA (R00405, EC 6.2.1.5). Catalysed by succinyl-CoA synthetase alpha subunit: B488_07430; succinyl-CoA synthetase beta subunit: B488_07440.
